L-threonine biosynthesis in Vreelandella subglaciescola

Class: Amino-acid biosynthesis. Proteins placed by automatic annotation (unreviewed entries).

Sub-pathway: L-threonine from L-aspartate
Step 1 of 5: aspartate kinase (EC 2.7.2.4). Genes: SAMN05878437_2541 (A0A1M7I4N5)
  L-aspartate + ATP = 4-phospho-L-aspartate + ADP [RHEA:23776]
Step 2 of 5: aspartate-semialdehyde dehydrogenase (EC 1.2.1.11). Genes: asd (SAMN05878437_0090, A0A1M7EBU5)
  L-aspartate 4-semialdehyde + phosphate + NADP(+) = 4-phospho-L-aspartate + NADPH + H(+) [RHEA:24284]
Step 3 of 5: homoserine dehydrogenase (EC 1.1.1.3). Genes: SAMN05878437_1355 (A0A1M7GA35)
  L-homoserine + NAD(+) = L-aspartate 4-semialdehyde + NADH + H(+) [RHEA:15757]
Step 4 of 5: homoserine kinase (EC 2.7.1.39). Genes: thrB (SAMN05878437_2285, A0A1M7HRQ5)
  L-homoserine + ATP = O-phospho-L-homoserine + ADP + H(+) [RHEA:13985]
Step 5 of 5: threonine synthase (EC 4.2.3.1). Genes: SAMN05878437_1354 (A0A1M7G8T9)
  O-phospho-L-homoserine + H2O = L-threonine + phosphate [RHEA:10840]
